Organism: Candidatus Accumulibacter adjunctus. Proteins placed by automatic annotation (unreviewed entries).

Sub-pathway: IMP from 5-formamido-1-(5-phospho-D-ribosyl)imidazole-4-carboxamide
Step 1 of 1: IMP cyclohydrolase (EC 3.5.4.10); phosphoribosylaminoimidazolecarboxamide formyltransferase (EC 2.1.2.3). Genes: purH (AW08_01151, A0A011NUU4)
  IMP + H2O = 5-formamido-1-(5-phospho-D-ribosyl)imidazole-4-carboxamide [RHEA:18445]
  (6R)-10-formyltetrahydrofolate + 5-amino-1-(5-phospho-beta-D-ribosyl)imidazole-4-carboxamide = 5-formamido-1-(5-phospho-D-ribosyl)imidazole-4-carboxamide + (6S)-5,6,7,8-tetrahydrofolate [RHEA:22192]

Sub-pathway: N(1)-(5-phospho-D-ribosyl)glycinamide from 5-phospho-alpha-D-ribose 1-diphosphate
Step 1 of 2: amidophosphoribosyltransferase (EC 2.4.2.14). Genes: purF (AW08_01560, A0A011NTU6)
  5-phospho-beta-D-ribosylamine + L-glutamate + diphosphate = 5-phospho-alpha-D-ribose 1-diphosphate + L-glutamine + H2O [RHEA:14905]
Step 2 of 2: phosphoribosylamine--glycine ligase (EC 6.3.4.13). Genes: purD_1 (AW08_01150, A0A011PPW1)
  5-phospho-beta-D-ribosylamine + glycine + ATP = N(1)-(5-phospho-beta-D-ribosyl)glycinamide + ADP + phosphate + H(+) [RHEA:17453]

Sub-pathway: N(2)-formyl-N(1)-(5-phospho-D-ribosyl)glycinamide from N(1)-(5-phospho-D-ribosyl)glycinamide (10-formyl THF route)
Step 1 of 1: phosphoribosylglycinamide formyltransferase 1 (EC 2.1.2.2). Genes: purN (AW08_02808, A0A011PIH8)
  N(1)-(5-phospho-beta-D-ribosyl)glycinamide + (6R)-10-formyltetrahydrofolate = N(2)-formyl-N(1)-(5-phospho-beta-D-ribosyl)glycinamide + (6S)-5,6,7,8-tetrahydrofolate + H(+) [RHEA:15053]

Sub-pathway: 5-amino-1-(5-phospho-D-ribosyl)imidazole from N(2)-formyl-N(1)-(5-phospho-D-ribosyl)glycinamide
Step 1 of 2: phosphoribosylformylglycinamidine synthase (EC 6.3.5.3). Genes: purL (AW08_01633, A0A011ME36)
  N(2)-formyl-N(1)-(5-phospho-beta-D-ribosyl)glycinamide + L-glutamine + ATP + H2O = 2-formamido-N(1)-(5-O-phospho-beta-D-ribosyl)acetamidine + L-glutamate + ADP + phosphate + H(+) [RHEA:17129]
Step 2 of 2: phosphoribosylformylglycinamidine cyclo-ligase (EC 6.3.3.1). Genes: purM (AW08_02222, A0A011NRF3)
  2-formamido-N(1)-(5-O-phospho-beta-D-ribosyl)acetamidine + ATP = 5-amino-1-(5-phospho-beta-D-ribosyl)imidazole + ADP + phosphate + H(+) [RHEA:23032]

Sub-pathway: 5-amino-1-(5-phospho-D-ribosyl)imidazole-4-carboxylate from 5-amino-1-(5-phospho-D-ribosyl)imidazole (N5-CAIR route)
Step 1 of 2: 5-(carboxyamino)imidazole ribonucleotide synthase (EC 6.3.4.18). Genes: purK (AW08_02038, A0A011NSF4)
  5-amino-1-(5-phospho-beta-D-ribosyl)imidazole + hydrogencarbonate + ATP = 5-carboxyamino-1-(5-phospho-D-ribosyl)imidazole + ADP + phosphate + 2 H(+) [RHEA:19317]
Step 2 of 2: 5-(carboxyamino)imidazole ribonucleotide mutase (EC 5.4.99.18). Genes: purE (AW08_02037, A0A011MY61)
  5-carboxyamino-1-(5-phospho-D-ribosyl)imidazole + H(+) = 5-amino-1-(5-phospho-D-ribosyl)imidazole-4-carboxylate [RHEA:13193]

Sub-pathway: 5-amino-1-(5-phospho-D-ribosyl)imidazole-4-carboxamide from 5-amino-1-(5-phospho-D-ribosyl)imidazole-4-carboxylate
Step 1 of 2: phosphoribosylaminoimidazolesuccinocarboxamide synthase (EC 6.3.2.6). Genes: purC (AW08_03075, A0A011NMB5)
  5-amino-1-(5-phospho-D-ribosyl)imidazole-4-carboxylate + L-aspartate + ATP = (2S)-2-[5-amino-1-(5-phospho-beta-D-ribosyl)imidazole-4-carboxamido]succinate + ADP + phosphate + 2 H(+) [RHEA:22628]
Step 2 of 2: adenylosuccinate lyase (EC 4.3.2.2). Genes: purB (AW08_01061, A0A011PQY8)
  (2S)-2-[5-amino-1-(5-phospho-beta-D-ribosyl)imidazole-4-carboxamido]succinate = 5-amino-1-(5-phospho-beta-D-ribosyl)imidazole-4-carboxamide + fumarate [RHEA:23920]
  N(6)-(1,2-dicarboxyethyl)-AMP = fumarate + AMP [RHEA:16853]

Sub-pathway: formate from 10-formyl-5,6,7,8-tetrahydrofolate
Step 1 of 1: formyltetrahydrofolate deformylase (EC 3.5.1.10). Genes: purU (AW08_00975, A0A011MFR2)
  (6R)-10-formyltetrahydrofolate + H2O = (6S)-5,6,7,8-tetrahydrofolate + formate + H(+) [RHEA:19833]

Pathway: IMP biosynthesis via de novo pathway (purine metabolism) in Candidatus Accumulibacter adjunctus.
